RNA biosynthesis > RNA polymerase II-dependent transcription > transcription elongation > ELONGATOR transcription elongation complex > component ELP6
Eucalyptus grandis, MapMan bin assignment (PLAZA 5.0)

Identifier: 15.3.5.2.6
Parent bin: RNA biosynthesis > RNA polymerase II-dependent transcription > transcription elongation > ELONGATOR transcription elongation complex

Genes assigned to this bin (1):
- Eucgr.G02786
